Folate biosynthesis in Aliamphritea ceti KCTC 42154

Genome GCF_024347215.1 (Gammaproteobacteria); 8 of 9 orthologous groups present.

- FolE, GTP cyclohydrolase I (COG0302; EC 3.5.4.16): OCU49_RS08925 (WP_261844628.1, 179 aa)
- FolE2, GTP cyclohydrolase II (COG1469; EC 3.5.4.16): OCU49_RS14775 (WP_261841332.1, 321 aa)
- NIF3, GTP cyclohydrolase II (COG0327; EC 3.5.4.16): OCU49_RS17140 (WP_261841776.1, 253 aa)
- FolB, Dihydroneopterin aldolase (COG1539; EC 4.1.2.25): OCU49_RS04440 (WP_261843778.1, 118 aa)
- FolK, 7,8-dihydro-6-hydroxymethylpterin-pyrophosphokinase (COG0801; EC 2.7.6.3): OCU49_RS04070 (WP_261843714.1, 166 aa), OCU49_RS04445 (WP_261843779.1, 174 aa)
- FolP, Dihydropteroate synthase (COG0294; EC 2.5.1.15): OCU49_RS21095 (WP_261842509.1, 288 aa)
- FolC, Folylpolyglutamate synthase/Dihydrofolate synthase (COG0285; EC 6.3.2.12;EC 6.3.2.17): OCU49_RS13575 (WP_261841103.1, 430 aa)
- FolA, Dihydrofolate reductase (COG0262; EC 1.5.1.3): OCU49_RS21780 (WP_261842621.1, 171 aa)
Not found in this genome: PhoA (COG1785)
